MapMan bin: RNA processing > RNA modification
Species: Spirodela polyrhiza
Database: MapMan bin assignment (PLAZA 5.0)
Identifier: 16.5
Parent bin: RNA processing
Child terms with annotated genes: RNA processing > RNA modification > adenosine deamination (2); RNA processing > RNA modification > histidine-tRNA maturation (1); RNA processing > RNA modification > tRNA-derived fragment biogenesis (3); RNA processing > RNA modification > N6-threonylcarbamoylation (7); RNA processing > RNA modification > pseudouridylation (15); RNA processing > RNA modification > dihydrouridylation (4); RNA processing > RNA modification > thiolation (6); RNA processing > RNA modification > methylthiolation (1); RNA processing > RNA modification > tRNA methylation (21); RNA processing > RNA modification > mRNA methylation (14); RNA processing > RNA modification > acetylation (2)

RNA processing > RNA modification > adenosine deamination (2):
- Spipo27G0003600
- Spipo28G0014800

RNA processing > RNA modification > histidine-tRNA maturation (1):
Spipo0G0047500

RNA processing > RNA modification > tRNA-derived fragment biogenesis (3):
Spipo4G0024200, Spipo4G0085500, Spipo4G0023600

RNA processing > RNA modification > N6-threonylcarbamoylation (7):
Spipo1G0088500, Spipo1G0001000, Spipo5G0008100, Spipo2G0055500, Spipo9G0004000, Spipo9G0061400, Spipo18G0005500

RNA processing > RNA modification > pseudouridylation (15):
- Spipo11G0040600
- Spipo12G0004400
- Spipo29G0014600
- Spipo4G0018800
- Spipo27G0008600
- Spipo7G0048500
- Spipo28G0025500
- Spipo4G0040500
- Spipo4G0072900
- Spipo5G0001100
- Spipo2G0016900
- Spipo23G0033500
- Spipo3G0024900
- Spipo1G0073000
- Spipo1G0073400

RNA processing > RNA modification > dihydrouridylation (4):
- Spipo11G0023400
- Spipo11G0044200
- Spipo12G0001700
- Spipo15G0046600

RNA processing > RNA modification > thiolation (6):
Spipo5G0036100, Spipo13G0051100, Spipo16G0006300, Spipo1G0074300, Spipo25G0006600, Spipo24G0006500

RNA processing > RNA modification > methylthiolation (1):
- Spipo4G0101900

RNA processing > RNA modification > tRNA methylation (21):
- Spipo10G0044500
- Spipo16G0056000
- Spipo21G0037900
- Spipo9G0016300
- Spipo15G0016200
- Spipo20G0030000
- Spipo2G0015000
- Spipo17G0030500
- Spipo19G0015400
- Spipo1G0013000
- Spipo15G0001300
- Spipo0G0103900
- Spipo3G0072200
- Spipo10G0036500
- Spipo4G0090400
- Spipo21G0037800
- Spipo21G0028300
- Spipo12G0037000
- Spipo2G0042900
- Spipo23G0004600
- Spipo6G0019600

RNA processing > RNA modification > mRNA methylation (14):
Spipo23G0023200 Spipo7G0053600 Spipo1G0063300 Spipo1G0020300 Spipo13G0049300 Spipo3G0075700 Spipo2G0011600 Spipo16G0033700 Spipo16G0009100 Spipo24G0027800 Spipo1G0121000 Spipo6G0036400 Spipo5G0029500 Spipo26G0028900

RNA processing > RNA modification > acetylation (2):
- Spipo18G0000500
- Spipo6G0034900
